Glycogen biosynthesis in Aspergillus avenaceus

Class: Glycan biosynthesis. Proteins placed by automatic annotation (unreviewed entries).

Member: glycogen(starch) synthase (EC 2.4.1.11). Genes: BDV25DRAFT_121622 (A0A5N6U732)
  [(1->4)-alpha-D-glucosyl](n) + UDP-alpha-D-glucose = [(1->4)-alpha-D-glucosyl](n+1) + UDP + H(+) [RHEA:18549]
Other members. Genes: BDV25DRAFT_143501 (A0A5N6TJU8), BDV25DRAFT_126558 (A0A5N6U7B4)
